# Ubiquitin mediated proteolysis - Apium graveolens (celery)
KEGG pathway agrv04120
Organism: Apium graveolens (celery) (Eukaryotes > Plants > Eudicots > Parsley family)
The steps and any description are KEGG's general ones. This genome's genes are matched to them by orthology.
Only part of this genome's gene assignments is listed here.
Class: Genetic Information Processing > Folding, sorting and degradation

Protein ubiquitination plays an important role in eukaryotic cellular processes. It mainly functions as a signal for 26S proteasome dependent protein degradation. The addition of ubiquitin to proteins being degraded is performed by a reaction cascade consisting of three enzymes, named E1 (ubiquitin activating enzyme), E2 (ubiquitin conjugating enzyme), and E3 (ubiquitin ligase). Each E3 has specificity to its substrate, or proteins to be targeted by ubiquitination. Many E3s are discovered in eukaryotes and they are classified into four types: HECT type, U-box type, single RING-finger type, and multi-subunit RING-finger type. Multi-subunit RING-finger E3s are exemplified by cullin-Rbx E3s and APC/C. They consist of a RING-finger-containing subunit (RBX1 or RBX2) that functions to bind E2s, a scaffold-like cullin molecule, adaptor proteins, and a target recognizing subunit that binds substrates.

## Genes
- 141686917: ubiquitin-ribosomal protein eL40y fusion protein-like [K02927]
- 141692954: ubiquitin-ribosomal protein eL40y fusion protein-like isoform X1 [K02927]
- 141686240: ubiquitin-ribosomal protein eS31 fusion protein-like [K02977]
- 141661479: SKP1-like protein 1A [K03094]
- 141664475: SKP1-like protein 1A [K03094]
- 141667187: SKP1-like protein 20 [K03094]
- 141667859: uncharacterized protein LOC141667859 [K03094]
- 141668569: uncharacterized protein LOC141668569 [K03094]
- 141671554: SKP1-like protein 20 [K03094]
- 141672660: SKP1-like protein 1B [K03094]
- 141682894: SKP1-like protein 1 [K03094]
- 141692892: SKP1-like protein 1B [K03094]
- 141699689: SKP1-like protein 4 [K03094]
- 141710962: SKP1-like protein 1A isoform X1 [K03094]
- 141659159: cullin-1 [K03347]
- 141690021: anaphase-promoting complex subunit 1 [K03348]
- 141717969: anaphase-promoting complex subunit 2 [K03349]
- 141707907: anaphase-promoting complex subunit 5 [K03352]
- 141684539: anaphase-promoting complex subunit 6 [K03353]
- 141707560: anaphase-promoting complex subunit 7 [K03354]
- 141723519: anaphase-promoting complex subunit 10 [K03357]
- 141724968: anaphase-promoting complex subunit 11 [K03358]
- 141698660: elongin-C [K03872]
- 141706871: elongin-B [K03873]
- 141712278: F-box and leucine-rich repeat protein 1 (S-phase kinase-associated protein 2) [K03875]
- 141659782: E3 ubiquitin-protein ligase SINA-like 1 [K04506; EC 2.3.2.27]
- 141664327: ubiquitin-conjugating enzyme E2 J2 [K04554; EC 2.3.2.23]
- 141717407: ubiquitin-conjugating enzyme (huntingtin interacting protein 2) [K04649; EC 2.3.2.23]
- 141708257: ubiquitin-conjugating enzyme E2 28 [K06689; EC 2.3.2.23]
- 141721600: SUMO-conjugating enzyme UBC9-like [K06689; EC 2.3.2.23]
- 141724045: ubiquitin-conjugating enzyme E2-17 kDa-like [K06689; EC 2.3.2.23]
- 141688922: polyubiquitin 4-like [K08770]
- 141667034: DNA damage-binding protein 2 [K10140]
- 141677856: E3 ubiquitin-protein ligase COP1-like [K10143; EC 2.3.2.27]
- 141692370: de-etiolated-1 [K10571]
- 141717284: ubiquitin-conjugating enzyme E2 14-like [K10575; EC 2.3.2.23]
- 141684789: NEDD8-conjugating enzyme Ubc12-like [K10579; EC 2.3.2.34]
- 141706538: ubiquitin-conjugating enzyme E2 36-like [K10580; EC 2.3.2.23]
- 141711560: putative ubiquitin-conjugating enzyme E2 38 [K10581; EC 2.3.2.24]
- 141689671: ubiquitin-conjugating enzyme E2 22-like [K10583; EC 2.3.2.23]
- 141690111: ubiquitin-protein ligase E3 B [K10588; EC 2.3.2.26]
- 141687070: ubiquitin-protein ligase E3 C [K10589; EC 2.3.2.26]
- 141670786: E3 ubiquitin-protein ligase UPL3-like isoform X1 [K10590; EC 2.3.2.26]
- 141720898: E3 ubiquitin-protein ligase UPL2-like [K10592; EC 2.3.2.26]
- 141718385: ubiquitin conjugation factor E4 B [K10597; EC 2.3.2.27]
- 141662133: peptidyl-prolyl cis-trans isomerase-like 2 [K10598; EC 5.2.1.8]
- 141689931: E3 ubiquitin-protein ligase synoviolin [K10601; EC 2.3.2.27]
- 141719642: E3 ubiquitin-protein ligase FANCL [K10606; EC 2.3.2.27]
- 141664260: cullin 4 [K10609]
- 141681032: DNA damage-binding protein 1 [K10610]
- 141693474: ubiquitin-like 1-activating enzyme E1 A [K10684; EC 6.2.1.45]
- 141724012: anaphase-promoting complex subunit 13 [K12456]
- 141682544: ubiquitin-conjugating enzyme E2 E [K20217; EC 2.3.2.23]
